Gap junction - Serinus canaria (common canary)
KEGG pathway scan04540
Organism: Serinus canaria (common canary) (Eukaryotes > Animals > Birds > Passeriformes)
Genes are placed on KEGG's reference pathway by orthology. The organism may not use every step.
Class: Cellular Processes > Cellular community - eukaryotes

Gap junctions contain intercellular channels that allow direct communication between the cytosolic compartments of adjacent cells. Each gap junction channel is formed by docking of two 'hemichannels', each containing six connexins, contributed by each neighboring cell. These channels permit the direct transfer of small molecules including ions, amino acids, nucleotides, second messengers and other metabolites between adjacent cells. Gap junctional communication is essential for many physiological events, including embryonic development, electrical coupling, metabolic transport, apoptosis, and tissue homeostasis. Communication through Gap Junction is sensitive to a variety of stimuli, including changes in the level of intracellular Ca2+, pH, transjunctional applied voltage and phosphorylation/dephosphorylation processes. This figure represents the possible activation routes of different protein kinases involved in Cx43 and Cx36 phosphorylation.

Interactions and regulation (reference wiring, genes placed by orthology)
- LPAR1/103820340 [LPAR1] is linked to 1-Acyl-sn-glycerol 3-phosphate (relation type not given).
- LPAR1/103820340 [LPAR1] activates GNAI1/GNAI3/GNAI2.
- GNAI1/GNAI3/GNAI2 activates HRAS/KRAS/NRAS.
- HRAS/KRAS/NRAS activates RAF1.
- RAF1 activates MAP2K1/MAP2K2.
- MAP2K1/MAP2K2 activates MAPK1.
- MAPK1 inhibits GJA1/GJD2/103825347 [GJD2] by phosphorylation.
- GJA1/GJD2/103825347 [GJD2] binds GJA1/GJD2/103825347 [GJD2] and TJP1.
- GJA1 binds GJA1.
- EGF group (EGF, PDGFA, PDGFB, PDGFD, PDGFC) activates EGFR/PDGFRA/PDGFRB.
- EGFR/PDGFRA/PDGFRB activates GRB2 and SRC.
- GRB2 activates SOS1/SOS2.
- SOS1/SOS2 activates HRAS/KRAS/NRAS.
- SRC activates MAP3K2.
- SRC acts indirectly on GJA1/GJD2/103825347 [GJD2].
- MAP3K2 activates MAP2K5.
- CSNK1D activates GJA1 by phosphorylation.
- GJA1 binds TUBA8 group (TUBA8, TUBAL3, TUBA1A, TUBA1B, 103814372 [TUBA], 103815242 [TUBA], 103822357 [TUBA], 108963627 [TUBA]) and TUBB3 group (TUBB3, TUBB1, TUBB4B, TUBB6, 103817361 [TUBB], 103824725 [TUBB]).
- ADRB1 is linked to L-Noradrenaline (relation type not given).
- ADRB1 activates GNAS.
- GNAS activates ADCY1 group (ADCY1, ADCY2, ADCY5, ADCY6, ADCY7, ADCY8, ADCY9).
- ADCY1 group is linked to PRKACB via 3',5'-Cyclic AMP.
- PRKACB acts indirectly on GJA1/GJD2/103825347 [GJD2].
- CDK1 inhibits GJA1/GJD2/103825347 [GJD2] by phosphorylation.
- DRD1 is linked to Dopamine (relation type not given).
- DRD1 activates GNAS.
- DRD2 is linked to Dopamine (relation type not given).
- DRD2 activates GNAI1/GNAI3/GNAI2.
- GNAI1/GNAI3/GNAI2 inhibits ADCY1 group.
- HTR2B/HTR2C/HTR2A is linked to Serotonin (relation type not given).
- HTR2B/HTR2C/HTR2A activates GNA11/103823251 [GNAQ]/103824735 [GNAQ].
- GNA11/103823251 [GNAQ]/103824735 [GNAQ] activates PLCB4/PLCB1/PLCB2.
- PLCB4/PLCB1/PLCB2 is linked to PRKCA/PRKCB via Diacylglycerol.
- PLCB4/PLCB1/PLCB2 is linked to ITPR1/ITPR2/ITPR3 via D-myo-Inositol 1,4,5-trisphosphate.
- PRKCA/PRKCB acts indirectly on GJA1/GJD2/103825347 [GJD2].
- ITPR1/ITPR2/ITPR3 is linked to PRKCA/PRKCB via Calcium cation.
- GRM1/GRM5 is linked to L-Glutamate (relation type not given).
- GRM1/GRM5 activates GNA11/103823251 [GNAQ]/103824735 [GNAQ].
- GUCY1A2 group (GUCY1A2, GUCY1A1, GUCY1B1, 103815438 [GUCY1B]) is linked to PRKG1/PRKG2 via 3',5'-Cyclic GMP.
- GUCY1A2 group is linked to Nitric oxide (relation type not given).
- PRKG1/PRKG2 acts indirectly on GJA1/GJD2/103825347 [GJD2].

Genes
- CDK1 (103814057): cyclin-dependent kinase 1 [K02087; EC 2.7.11.22, 2.7.11.23]
- PRKCA (103819765): protein kinase C alpha type isoform X3 [K02677; EC 2.7.11.13]
- HRAS (103824084): GTPase HRas [K02833]
- SOS1 (103821384): son of sevenless homolog 1 [K03099]
- SOS2 (103826824): son of sevenless homolog 2 [K03099]
- ADRB1 (103814126): beta-1 adrenergic receptor [K04141]
- DRD1 (103824092): D(1A) dopamine receptor [K04144]
- DRD2 (103822980): dopamine receptor D2 [K04145]
- HTR2B (103815365): 5-hydroxytryptamine receptor 2B isoform X1 [K04157]
- HTR2C (103816352): 5-hydroxytryptamine receptor 2C [K04157]
- HTR2A (103827411): 5-hydroxytryptamine receptor 2A [K04157]
- 103820340: lysophosphatidic acid receptor 1 [K04289]
- LPAR1 (103821825): lysophosphatidic acid receptor 1 [K04289]
- PRKACB (103814927): cAMP-dependent protein kinase catalytic subunit beta isoform X1 [K04345; EC 2.7.11.11]
- EGF (103826255): pro-epidermal growth factor isoform X1 [K04357]
- PDGFA (103817870): platelet-derived growth factor subunit A [K04359]
- EGFR (103819418): epidermal growth factor receptor isoform X3 [K04361; EC 2.7.10.1]
- PDGFRA (103825217): platelet-derived growth factor receptor alpha isoform X1 [K04363; EC 2.7.10.1]
- GRB2 (103819847): growth factor receptor-bound protein 2 [K04364]
- RAF1 (103816934): RAF proto-oncogene serine/threonine-protein kinase isoform X1 [K04366; EC 2.7.11.1]
- MAP2K1 (103816115): dual specificity mitogen-activated protein kinase kinase 1 [K04368; EC 2.7.12.2]
- MAP2K2 (103824555): dual specificity mitogen-activated protein kinase kinase 2 [K04369; EC 2.7.12.2]
- MAPK1 (103818074): mitogen-activated protein kinase 1 [K04371; EC 2.7.11.24]
- MAP3K2 (103814336): mitogen-activated protein kinase kinase kinase 2 isoform X1 [K04420; EC 2.7.11.25]
- MAP2K5 (103816250): dual specificity mitogen-activated protein kinase kinase 5 isoform X2 [K04463; EC 2.7.12.2]
- GRM1 (103818453): metabotropic glutamate receptor 1 [K04603]
- GRM5 (103827248): metabotropic glutamate receptor 5 isoform X1 [K04604]
- GNAI1 (103813540): guanine nucleotide-binding protein G(i) subunit alpha-1 [K04630]
- GNAI3 (103822350): guanine nucleotide-binding protein G(i) subunit alpha [K04630]
- GNAI2 (103824284): guanine nucleotide-binding protein G(i) subunit alpha-2 [K04630]
- GNAS (103818880): guanine nucleotide-binding protein G(s) subunit alpha isoform X1 [K04632]
- 103823251: guanine nucleotide-binding protein G(q) subunit alpha [K04634]
- 103824735: guanine nucleotide-binding protein G(q) subunit alpha-like [K04634]
- GNA11 (103821936): guanine nucleotide-binding protein subunit alpha-11 [K04635]
- ITPR1 (103823703): LOW QUALITY PROTEIN: inositol 1,4,5-trisphosphate receptor type 1 [K04958]
- ITPR2 (103819592): inositol 1,4,5-trisphosphate receptor type 2 isoform X1 [K04959]
- ITPR3 (103823305): inositol 1,4,5-trisphosphate receptor type 3 isoform X1 [K04960]
- PDGFRB (103817301): platelet-derived growth factor receptor beta [K05089; EC 2.7.10.1]
- PDGFD (103812525): platelet-derived growth factor D [K05450]
- PDGFC (103826223): platelet-derived growth factor C [K05450]
- TJP1 (103815972): tight junction protein ZO-1 isoform X1 [K05701]
- SRC (103818614): proto-oncogene tyrosine-protein kinase Src isoform X1 [K05704; EC 2.7.10.2]
- PLCB4 (103819233): 1-phosphatidylinositol 4,5-bisphosphate phosphodiesterase beta-4 isoform X1 [K05858; EC 3.1.4.11]
- PLCB1 (103819309): 1-phosphatidylinositol 4,5-bisphosphate phosphodiesterase beta-1 isoform X1 [K05858; EC 3.1.4.11]
- PLCB2 (103822183): 1-phosphatidylinositol 4,5-bisphosphate phosphodiesterase beta-2 isoform X1 [K05858; EC 3.1.4.11]
- GJA1 (103818296): gap junction alpha-1 protein [K07372]
- 103825347: gap junction delta-2 protein-like [K07373]
- GJD2 (103826574): gap junction delta-2 protein [K07373]
- 103814372: LOW QUALITY PROTEIN: tubulin alpha-5 chain [K07374]
- 103815242: tubulin alpha-3 chain isoform X1 [K07374]
- TUBA8 (103820471): tubulin alpha-8 chain [K07374]
- 103822357: tubulin alpha-8 chain [K07374]
- TUBAL3 (103822471): tubulin alpha chain-like 3 isoform X2 [K07374]
- TUBA1A (103824612): LOW QUALITY PROTEIN: tubulin alpha-1A chain [K07374]
- TUBA1B (103824613): tubulin alpha-1 chain-like [K07374]
- 108963627: tubulin alpha-1C chain-like [K07374]
- TUBB3 (103816769): tubulin beta-3 chain [K07375]
- 103817361: tubulin beta-2 chain [K07375]
- TUBB1 (103818740): tubulin beta-1 chain isoform X1 [K07375]
- TUBB4B (103819063): tubulin beta-4B chain [K07375]
- 103824725: tubulin beta-7 chain [K07375]
- TUBB6 (103826578): tubulin beta-6 chain [K07375]
- PRKG1 (103823826): cGMP-dependent protein kinase 1 [K07376; EC 2.7.11.12]
- KRAS (103819595): GTPase KRas [K07827]
- NRAS (103822405): GTPase NRas [K07828]
- ADCY1 (103819377): adenylate cyclase type 1 [K08041; EC 4.6.1.1]
- ADCY2 (103815408): adenylate cyclase type 2 [K08042; EC 4.6.1.1]
- ADCY5 (103814312): adenylate cyclase type 5 [K08045; EC 4.6.1.1]
- ADCY6 (103824610): LOW QUALITY PROTEIN: adenylate cyclase type 6 [K08046; EC 4.6.1.1]
- ADCY7 (103816806): adenylate cyclase type 7 [K08047; EC 4.6.1.1]
- ADCY8 (103816719): adenylate cyclase type 8 isoform X2 [K08048; EC 4.6.1.1]
- ADCY9 (103817765): adenylate cyclase type 9 isoform X1 [K08049; EC 4.6.1.1]
- CSNK1D (103819719): casein kinase I isoform X1 [K08959; EC 2.7.11.1]
- GUCY1A2 (103812526): guanylate cyclase soluble subunit alpha-2 [K12318; EC 4.6.1.2]
- GUCY1A1 (103825957): guanylate cyclase soluble subunit alpha-1 [K12318; EC 4.6.1.2]
- 103815438: guanylate cyclase soluble subunit beta [K12319; EC 4.6.1.2]
- GUCY1B1 (103825956): guanylate cyclase soluble subunit beta-1 [K12319; EC 4.6.1.2]
- PDGFB (103813271): platelet-derived growth factor subunit B [K17386]
- PRKG2 (103826056): cGMP-dependent protein kinase 2 [K19477; EC 2.7.11.12]
- PRKCB (103817801): protein kinase C beta type [K19662; EC 2.7.11.13]
